Ergothioneine biosynthesis in Streptomyces populi

Class: Amino-acid biosynthesis. Proteins placed by automatic annotation (unreviewed entries).

Member: glutamate--cysteine ligase (EC 6.3.2.2). Genes: egtA (CW362_02795, A0A2I0SX97)
  L-cysteine + L-glutamate + ATP = gamma-L-glutamyl-L-cysteine + ADP + phosphate + H(+) [RHEA:13285]
Member: L-histidine N(alpha)-methyltransferase (EC 2.1.1.44). Genes: egtD (CW362_02780, A0A2I0SX94)
  L-histidine + 3 S-adenosyl-L-methionine = hercynine + 3 S-adenosyl-L-homocysteine + 3 H(+) [RHEA:38471]
Member: gamma-glutamyl hercynylcysteine S-oxide synthase (EC 1.14.99.50). Genes: egtB (CW362_02790, A0A2I0SXE0)
  gamma-L-glutamyl-L-cysteine + hercynine + O2 = gamma-L-glutamyl-hercynylcysteine S-oxide + H2O [RHEA:42672]
Member: gamma-glutamyl hercynylcysteine S-oxide hydrolase (EC 3.5.1.118). Genes: egtC (CW362_02785, A0A2I0SXA4)
  gamma-L-glutamyl-hercynylcysteine S-oxide + H2O = S-(hercyn-2-yl)-L-cysteine S-oxide + L-glutamate [RHEA:42684]
